Ubiquinone biosynthesis in Medioppia subpectinata

Class: Cofactor biosynthesis. Proteins placed by automatic annotation (unreviewed entries).

Member: 2-methoxy-6-polyprenyl-1,4-benzoquinol methylase (EC 2.1.1.201). Genes: OSB1V03_LOCUS5132 (A0A7R9PY78)
  a 2-methoxy-6-(all-trans-polyprenyl)benzene-1,4-diol + S-adenosyl-L-methionine = a 5-methoxy-2-methyl-3-(all-trans-polyprenyl)benzene-1,4-diol + S-adenosyl-L-homocysteine + H(+) [RHEA:28286]
Member: 4-hydroxybenzoate polyprenyltransferase (EC 2.5.1.39). Genes: OSB1V03_LOCUS7078 (A0A7R9KQY8)
  an all-trans-polyprenyl diphosphate + 4-hydroxybenzoate = a 4-hydroxy-3-(all-trans-polyprenyl)benzoate + diphosphate [RHEA:44504]
  all-trans-decaprenyl diphosphate + 4-hydroxybenzoate = 4-hydroxy-3-(all-trans-decaprenyl)benzoate + diphosphate [RHEA:44564]
  all-trans-nonaprenyl diphosphate + 4-hydroxybenzoate = 4-hydroxy-3-(all-trans-nonaprenyl)benzoate + diphosphate [RHEA:17709]
Member: 3-demethoxyubiquinol 3-hydroxylase (EC 1.14.99.60). Genes: OSB1V03_LOCUS2790 (A0A7R9PVY7)
  a 5-methoxy-2-methyl-3-(all-trans-polyprenyl)benzene-1,4-diol + AH2 + O2 = a 3-demethylubiquinol + A + H2O [RHEA:50908]
Member: 4-hydroxy-3-methoxy-5-polyprenylbenzoate decarboxylase (EC 4.1.1.130). Genes: OSB1V03_LOCUS16284 (A0A7R9L8S5), OSB1V03_LOCUS18396 (A0A7R9LI55)
  a 4-hydroxy-3-methoxy-5-(all-trans-polyprenyl)benzoate + H(+) = a 2-methoxy-6-(all-trans-polyprenyl)phenol + CO2 [RHEA:81179]
